A KEGG organism pathway
Organism: Mirounga leonina (Southern elephant seal) (Eukaryotes > Animals > Mammals > Carnivora)
Projected from a reference pathway through KEGG orthologs, so not all of it need apply to this organism.

Interactions and regulation (reference wiring, genes placed by orthology)
* CD80/CD86 activates CD28.
* FASLG activates FAS.
* CD40LG activates CD40.
* CD86 activates CD28.

Genes
* 118007270: thyroid peroxidase [K00431; EC 1.11.1.8]
* 118007322: thyroid peroxidase [K00431; EC 1.11.1.8]
* 118003297: granzyme B-like [K01353; EC 3.4.21.79]
* 118003491: LOW QUALITY PROTEIN: mast cell protease 1A-like [K01353; EC 3.4.21.79]
* CD40 (118011553): tumor necrosis factor receptor superfamily member 5 isoform X1 [K03160]
* CD40LG (118011682): CD40 ligand [K03161]
* TSHR (118002568): thyrotropin receptor isoform X1 [K04249]
* FASLG (118014469): LOW QUALITY PROTEIN: tumor necrosis factor ligand superfamily member 6 [K04389]
* FAS (118012958): tumor necrosis factor receptor superfamily member 6 [K04390]
* TSHB (118000530): thyrotropin subunit beta [K05251]
* CD80 (118007066): T-lymphocyte activation antigen CD80 [K05412]
* CD86 (118007039): T-lymphocyte activation antigen CD86 isoform X1 [K05413]
* 117998991: interferon alpha [K05414]
* 117998992: interferon alpha [K05414]
* 117998993: interferon alpha [K05414]
* 117999009: interferon alpha [K05414]
* IL5 (118017174): interleukin-5 [K05428]
* IL2 (118022354): interleukin-2 [K05429]
* IL4 (118017175): interleukin-4 [K05430]
* IL10 (118014251): interleukin-10 [K05443]
* CD28 (118012117): T-cell-specific surface glycoprotein CD28 [K06470]
* CTLA4 (118011773): cytotoxic T-lymphocyte protein 4 isoform X1 [K06538]
* 118000898: MHC class I antigen [K06751]
* 118026501: MHC class I antigen [K06751]
* 118026743: MHC class I antigen [K06751]
* 118027349: MHC class I antigen [K06751]
* 118027378: MHC class I antigen [K06751]
* 118000598: MHC class II antigen [K06752]
* 118000703: MHC class II antigen [K06752]
* 118000882: MHC class II antigen [K06752]
* 118001122: MHC class II antigen [K06752]
* 118001151: MHC class II antigen [K06752]
* 118001168: MHC class II antigen [K06752]
* 118001169: MHC class II antigen [K06752]
* 118001171: MHC class II antigen [K06752]
* 118001172: MHC class II antigen [K06752]
* 118018380: perforin 1 [K07818]
* 118019135: perforin 1 [K07818]
* CGA (118000682): glycoprotein hormones alpha chain [K08522]
* TG (118015230): thyroglobulin [K10809]

Name of this pathway: Autoimmune thyroid disease - Mirounga leonina (Southern elephant seal)
KEGG pathway mlx05320
Class: Human Diseases > Immune disease
